L-proline biosynthesis in Wigglesworthia glossinidia endosymbiont of Glossina morsitans morsitans (Yale colony)

Class: Amino-acid biosynthesis. Proteins placed by automatic annotation (unreviewed entries).

Sub-pathway: L-proline from L-glutamate 5-semialdehyde
Step 1 of 1: pyrroline-5-carboxylate reductase (EC 1.5.1.2). Genes: proC (WIGMOR_0083, H6Q5N9)
  L-proline + NAD(+) = (S)-1-pyrroline-5-carboxylate + NADH + 2 H(+) [RHEA:14105]
  L-proline + NADP(+) = (S)-1-pyrroline-5-carboxylate + NADPH + 2 H(+) [RHEA:14109]
